EMBL GEMs Nitritalea halalkaliphila LW7: Citric Acid Cycle
Organism: Nitritalea halalkaliphila LW7
7 reactions and 6 genes.
The model file names no subsystems; reactions are grouped by the subsystem or pathway that their identifiers have in BiGG, VMH, KEGG or MetaCyc, so a group may be only a fragment of its pathway.

reaction | equation | compartment | EC | gene rule | PMID
AKGDb: Oxoglutarate dehydrogenase (dihydrolipoamide S-succinyltransferase) | Coenzyme A + S Succinyldihydrolipoamide => Succinyl-CoA + Dihydrolipoamide | cytosol | 2.3.1.61 | WP_009057371.1 | -
FUM: Fumarase | Fumarate + H2O <=> L-Malate | cytosol | 4.2.1.2 | - | -
MDH: Malate dehydrogenase | L-Malate + Nicotinamide adenine dinucleotide <=> H+ + Nicotinamide adenine dinucleotide - reduced + Oxaloacetate | cytosol | 1.1.1.37 | WP_009056605.1 | -
CS: Citrate synthase | Acetyl-CoA + H2O + Oxaloacetate => Citrate + Coenzyme A + H+ | cytosol | 2.3.3.3 | WP_009054732.1 | -
ACONT: Aconitase | Citrate <=> Isocitrate | cytosol | 4.2.1.3 | - | -
ICDHyr: Isocitrate dehydrogenase (NADP) | Isocitrate + Nicotinamide adenine dinucleotide phosphate <=> 2-Oxoglutarate + CO2 + Nicotinamide adenine dinucleotide phosphate - reduced | cytosol | 1.1.1.42 | WP_009054837.1 | -
OXGDC: 2 oxoglutarate decarboxylase | 2-Oxoglutarate + H+ => CO2 + Succinic semialdehyde | cytosol | 4.1.1.71 | WP_009057369.1 or WP_009057486.1 | -